L-tryptophan biosynthesis in Ascosphaera apis ARSEF 7405

Class: Amino-acid biosynthesis. Proteins placed by automatic annotation (unreviewed entries).

Sub-pathway: L-tryptophan from chorismate
Step 4 of 5: indole-3-glycerol-phosphate synthase (EC 4.1.1.48); phosphoribosylanthranilate isomerase (EC 5.3.1.24); anthranilate synthase (EC 4.1.3.27). Genes: AAP_00019 (A0A168DHU2)
  1-(2-carboxyphenylamino)-1-deoxy-D-ribulose 5-phosphate + H(+) = (1S,2R)-1-C-(indol-3-yl)glycerol 3-phosphate + CO2 + H2O [RHEA:23476]
  N-(5-phospho-beta-D-ribosyl)anthranilate = 1-(2-carboxyphenylamino)-1-deoxy-D-ribulose 5-phosphate [RHEA:21540]
  chorismate + L-glutamine = anthranilate + pyruvate + L-glutamate + H(+) [RHEA:21732]
Step 5 of 5: tryptophan synthase (EC 4.2.1.20). Genes: AAP_05945 (A0A166N0Y6)
  (1S,2R)-1-C-(indol-3-yl)glycerol 3-phosphate + L-serine = D-glyceraldehyde 3-phosphate + L-tryptophan + H2O [RHEA:10532]

Not placed at a step:
Other members. Genes: AAP_00650 (A0A168CTX3)
